Glycine biosynthesis in Hydrogenobacter hydrogenophilus

Class: Amino-acid biosynthesis. Proteins placed by automatic annotation (unreviewed entries).

Sub-pathway: glycine from L-serine
Step 1 of 1: glycine hydroxymethyltransferase (EC 2.1.2.1). Genes: glyA (SAMN06265353_0660, A0A285NUP1)
  (6R)-5,10-methylene-5,6,7,8-tetrahydrofolate + glycine + H2O = (6S)-5,6,7,8-tetrahydrofolate + L-serine [RHEA:15481]
